# Coenzyme metabolism > iron-sulfur cluster assembly machinery > plastidial SUF system > assembly phase > SUF-SE sulfur transfer complex > cysteine desulfurase component NFS2

Organism: Beta vulgaris
Source: MapMan bin assignment (PLAZA 5.0)

Genes assigned to this bin (2):
- EL10Ac1g00799
- EL10Ac4g10072

Identifier: 7.11.1.1.2.1
Parent bin: Coenzyme metabolism > iron-sulfur cluster assembly machinery > plastidial SUF system > assembly phase > SUF-SE sulfur transfer complex
